One subsystem of sjapgem S.japonica carotenoid curated, a genome-scale metabolic model of Saccharina japonica: 3 reactions and 6 genes.

1. (gibberellin-44),2-oxoglutarate:oxygen oxidoreductase
   gibberellin A12 + 2-oxoglutarate + oxygen => succinate + CO2 + gibberellin A15 (open lactone form)  (cytosol)
   Genes: (SJ14677) or (SJ14670) or (SJ14672) or (SJ08018) or (SJ07557) or (SJ14675)

2. (gibberellin-44),2-oxoglutarate:oxygen oxidoreductase
   2-oxoglutarate + gibberellin A15 (open lactone form) + oxygen => gibberellin A24 + succinate + H2O + CO2  (cytosol)
   Genes: (SJ08018) or (SJ07557) or (SJ14672) or (SJ14677) or (SJ14670) or (SJ14675)

3. (gibberellin-20),2-oxoglutarate:oxygen oxidoreductase
   2-oxoglutarate + gibberellin A9 + oxygen => gibberellin A4 + succinate + CO2  (cytosol)
   Genes: (SJ14677) or (SJ14670) or (SJ14672) or (SJ08018) or (SJ07557) or (SJ14675)

Genes: SJ14677, SJ14670, SJ14672, SJ08018, SJ07557, SJ14675

Subsystem: gibberellin biosynthesis I (non C-3, non C-13 hydroxylation)